Alpha-ribazole biosynthesis in Kitasatospora aureofaciens

Class: Nucleoside biosynthesis. Proteins placed by automatic annotation (unreviewed entries).

Sub-pathway: alpha-ribazole from 5,6-dimethylbenzimidazole
Step 1 of 2: nicotinate-nucleotide--dimethylbenzimidazole phosphoribosyltransferase (EC 2.4.2.21). Genes: HS99_0032870 (A0A1E7N3I7), cobT (HS99_0008710, A0A1E7N5F8)
  5,6-dimethylbenzimidazole + nicotinate beta-D-ribonucleotide = alpha-ribazole 5'-phosphate + nicotinate + H(+) [RHEA:11196]
